One subsystem of AGORA2 Collinsella aerofaciens ERR2230090, a genome-scale metabolic model of Collinsella aerofaciens ERR2230090, version 2.01: 13 reactions and 8 genes.

1. 1-deoxy-D-xylulose 5-phosphate synthase, EC 4.1.3.37
   Glyceraldehyde 3-phosphate + proton + Pyruvate -> Carbon dioxide + 1-deoxy-D-xylulose 5-phosphate  (cytosol)
   Genes: ERR2230090.contigs.RAST.CDS.1979

2. 1-deoxy-D-xylulose reductoisomerase, reversible, EC 1.1.1.267
   1-deoxy-D-xylulose 5-phosphate + proton + Nicotinamide adenine dinucleotide phosphate - reduced <-> 2-C-methyl-D-erythritol 4-phosphate + Nicotinamide adenine dinucleotide phosphate  (cytosol)
   Genes: ERR2230090.contigs.RAST.CDS.1558

3. 2-C-methyl-D-erythritol 4-phosphate cytidylyltransferase, EC 2.7.7.60
   2-C-methyl-D-erythritol 4-phosphate + CTP + proton -> 4-(cytidine 5-diphospho)-2-C-methyl-D-erythritol + Diphosphate  (cytosol)
   Genes: ERR2230090.contigs.RAST.CDS.1218 or ERR2230090.contigs.RAST.CDS.155

4. 4-(cytidine 5-diphospho)-2-C-methyl-D-erythritol kinase, EC 2.7.1.148
   4-(cytidine 5-diphospho)-2-C-methyl-D-erythritol + ATP -> 2-phospho-4-(cytidine 5-diphospho)-2-C-methyl-D-erythritol + ADP + proton  (cytosol)
   Genes: ERR2230090.contigs.RAST.CDS.172

5. 2-C-methyl-D-erythritol 2,4-cyclodiphosphate synthase, EC 4.6.1.12
   2-phospho-4-(cytidine 5-diphospho)-2-C-methyl-D-erythritol -> 2-C-methyl-D-erythritol 2,4-cyclodiphosphate + CMP  (cytosol)
   Genes: ERR2230090.contigs.RAST.CDS.154

6. 2C-methyl-D-erythritol 2,4 cyclodiphosphate dehydratase, EC 1.17.7.1
   2-C-methyl-D-erythritol 2,4-cyclodiphosphate + Nicotinamide adenine dinucleotide - reduced -> 1-hydroxy-2-methyl-2-(E)-butenyl 4-diphosphate + Water + Nicotinamide adenine dinucleotide  (cytosol)
   Genes: ERR2230090.contigs.RAST.CDS.1560

7. 1-hydroxy-2-methyl-2-(E)-butenyl 4-diphosphate reductase (dmpp), EC 1.17.1.2
   1-hydroxy-2-methyl-2-(E)-butenyl 4-diphosphate + proton + Nicotinamide adenine dinucleotide - reduced -> Dimethylallyl diphosphate + Water + Nicotinamide adenine dinucleotide  (cytosol)
   Genes: ERR2230090.contigs.RAST.CDS.1638

8. 4-hydroxy-3-methylbut-2-enyl diphosphate reductase (NADP), reversible, EC 1.17.1.2
   1-hydroxy-2-methyl-2-(E)-butenyl 4-diphosphate + proton + Nicotinamide adenine dinucleotide phosphate - reduced <-> Dimethylallyl diphosphate + Water + Nicotinamide adenine dinucleotide phosphate  (cytosol)
   Genes: ERR2230090.contigs.RAST.CDS.1638

9. 1-hydroxy-2-methyl-2-(E)-butenyl 4-diphosphate reductase (ipdp), EC 1.17.1.2
   1-hydroxy-2-methyl-2-(E)-butenyl 4-diphosphate + proton + Nicotinamide adenine dinucleotide - reduced -> Water + Isopentenyl diphosphate + Nicotinamide adenine dinucleotide  (cytosol)
   Genes: ERR2230090.contigs.RAST.CDS.1638

10. all-trans-Heptaprenyltransferase, EC 2.5.1.90
   all-trans-Heptaprenyl diphosphate + Isopentenyl diphosphate -> all-trans-Octaprenyl diphosphate + Diphosphate  (cytosol)

11. trans-hexaprenyltranstransferase, EC 2.5.1.30
   all-trans-Hexaprenyl diphosphate + Isopentenyl diphosphate -> all-trans-Heptaprenyl diphosphate + Diphosphate  (cytosol)

12. Hexaprenyl-pyrophosphate-synthase, EC 2.5.1.83
   Farnesyl diphosphate + 3 Isopentenyl diphosphate -> all-trans-Hexaprenyl diphosphate + 3 Diphosphate  (cytosol)

13. isopentenyl-diphosphateNAD(P)+ oxidoreductase, EC 1.17.1.2
   1-hydroxy-2-methyl-2-(E)-butenyl 4-diphosphate + proton + Nicotinamide adenine dinucleotide phosphate - reduced -> Water + Isopentenyl diphosphate + Nicotinamide adenine dinucleotide phosphate  (cytosol)
   Genes: ERR2230090.contigs.RAST.CDS.1638

Genes: ERR2230090.contigs.RAST.CDS.172, ERR2230090.contigs.RAST.CDS.1638, ERR2230090.contigs.RAST.CDS.1558, ERR2230090.contigs.RAST.CDS.1979, ERR2230090.contigs.RAST.CDS.1560, ERR2230090.contigs.RAST.CDS.154, ERR2230090.contigs.RAST.CDS.1218, ERR2230090.contigs.RAST.CDS.155

Subsystem: Terpenoid backbone biosynthesis